Synthesis and degradation of ketone bodies in Rickettsia montanensis (strain OSU 85-930)
Subsystem of Path2Models BMID000000141591, a genome-scale metabolic model of Rickettsia montanensis (strain OSU 85-930). It holds 3 reactions and 4 genes.
The model assigns no subsystems; reactions are grouped by the KEGG pathway of their KEGG reaction, so a group may be only a fragment of its pathway. Arrows are two-way because the pipeline did not curate directions.

1. (R)-3-Hydroxybutanoate:NAD+ oxidoreductase, EC 1.1.1.30
   (R)-3-hydroxybutanoate + NAD(+) <-> H(+) + NADH(2-) + acetoacetate  (intracellular)
   Genes: MCI_04110

2. succinyl-CoA:acetoacetate CoA-transferase, EC 2.8.3.5
   acetoacetate + succinyl-CoA(5-) <-> acetoacetyl-CoA(4-) + succinate(2-)  (intracellular)
   Genes: MCI_01730 or MCI_01735

3. Acetyl-CoA:acetyl-CoA C-acetyltransferase, EC 2.3.1.16, 2.3.1.9
   CoA + acetoacetyl-CoA(4-) <-> 2 acetyl-CoA(4-)  (intracellular)
   Genes: MCI_02925